DUMP biosynthesis in Cupriavidus nantongensis

Class: Pyrimidine metabolism. Proteins placed by automatic annotation (unreviewed entries).

Sub-pathway: dUMP from dCTP (dUTP route)
Step 1 of 2: dCTP deaminase (EC 3.5.4.13). Genes: dcd (A2G96_18390, A0A142JN91)
  dCTP + H2O + H(+) = dUTP + NH4(+) [RHEA:22680]
